Organism: Secale cereale
Source: MapMan bin assignment (PLAZA 5.0)

Genes assigned to this bin (2):
- GWHGASIY033426
- GWHGASIY017249

MapMan bin: Multi-process regulation > Programmed Cell Death (PCD) system > CPR5-CKI signalling pathway > regulatory nucleoporin (CPR5)
Identifier: 27.2.9.1
Parent bin: Multi-process regulation > Programmed Cell Death (PCD) system > CPR5-CKI signalling pathway
